Mismatch repair - Serratia surfactantfaciens
KEGG pathway ssur03430
Organism: Serratia surfactantfaciens (Prokaryotes > Bacteria > Enterobacteria > Serratia)
Derived from the reference map by orthology, which does not show that the pathway is active here.
Only part of this genome's gene assignments is listed here.
Class: Genetic Information Processing > Replication and repair

[Genes]
* ligA (ATE40_014425): DNA ligase (NAD+) [K01972; EC 6.5.1.2]
* ATE40_023140: DNA polymerase III subunit chi [K02339; EC 2.7.7.7]
* ATE40_013060: DNA polymerase II [K02345; EC 2.7.7.7]
* ATE40_000710: DNA mismatch repair protein MutS [K03555]
* ATE40_016435: DNA mismatch repair endonuclease MutH [K03573]
* ATE40_021675: DNA helicase II [K03657; EC 5.6.2.4]
